L-arginine biosynthesis in Nocardia puris

Class: Amino-acid biosynthesis. Proteins placed by automatic annotation (unreviewed entries).

Sub-pathway: N(2)-acetyl-L-ornithine from L-glutamate
Step 1 of 4: amino-acid N-acetyltransferase (EC 2.3.1.1); glutamate N-acetyltransferase (EC 2.3.1.35). Genes: argJ (DFR74_107267, A0A366DJA0)
  L-glutamate + acetyl-CoA = N-acetyl-L-glutamate + CoA + H(+) [RHEA:24292]
  N(2)-acetyl-L-ornithine + L-glutamate = N-acetyl-L-glutamate + L-ornithine [RHEA:15349]
Step 2 of 4: acetylglutamate kinase (EC 2.7.2.8). Genes: argB (DFR74_107268, A0A366DHN2)
  N-acetyl-L-glutamate + ATP = N-acetyl-L-glutamyl 5-phosphate + ADP [RHEA:14629]
Step 3 of 4: N-acetyl-gamma-glutamyl-phosphate reductase (EC 1.2.1.38). Genes: argC (DFR74_107266, A0A366DK10)
  N-acetyl-L-glutamate 5-semialdehyde + phosphate + NADP(+) = N-acetyl-L-glutamyl 5-phosphate + NADPH + H(+) [RHEA:21588]
Step 4 of 4: acetylornithine transaminase (EC 2.6.1.11). Genes: argD (DFR74_107269, A0A366DHU4)
  N(2)-acetyl-L-ornithine + 2-oxoglutarate = N-acetyl-L-glutamate 5-semialdehyde + L-glutamate [RHEA:18049]

Sub-pathway: carbamoyl phosphate from bicarbonate
Step 1 of 1: carbamoyl-phosphate synthase (glutamine-hydrolyzing) (EC 6.3.5.5). Genes: carA (DFR74_101219, A0A366E482)
  hydrogencarbonate + L-glutamine + 2 ATP + H2O = carbamoyl phosphate + L-glutamate + 2 ADP + phosphate + 2 H(+) [RHEA:18633]
  L-glutamine + H2O = L-glutamate + NH4(+) [RHEA:15889]
Step 1 of 1: carbamoyl-phosphate synthase (glutamine-hydrolyzing) (EC 6.3.5.5); carbamoyl-phosphate synthase (ammonia) (EC 6.3.4.16). Genes: carB (DFR74_101218, A0A366E1M9)
  hydrogencarbonate + L-glutamine + 2 ATP + H2O = carbamoyl phosphate + L-glutamate + 2 ADP + phosphate + 2 H(+) [RHEA:18633]
  hydrogencarbonate + NH4(+) + 2 ATP = carbamoyl phosphate + 2 ADP + phosphate + 2 H(+) [RHEA:18029]

Sub-pathway: L-arginine from L-ornithine and carbamoyl phosphate
Step 2 of 3: argininosuccinate synthase (EC 6.3.4.5). Genes: argG (DFR74_107281, A0A366DHQ4)
  L-citrulline + L-aspartate + ATP = 2-(N(omega)-L-arginino)succinate + AMP + diphosphate + H(+) [RHEA:10932]
Step 3 of 3: argininosuccinate lyase (EC 4.3.2.1). Genes: argH (DFR74_107282, A0A366DJU3)
  2-(N(omega)-L-arginino)succinate = fumarate + L-arginine [RHEA:24020]

Not placed at a step:
Other members. Genes: argR (DFR74_107271, A0A366DHP4)
